PpGpp biosynthesis in Chromohalobacter beijerinckii

Class: Purine metabolism. Proteins placed by automatic annotation (unreviewed entries).

Sub-pathway: ppGpp from GDP
Step 1 of 1: guanosine-3',5'-bis(diphosphate) 3'-diphosphatase (EC 3.1.7.2). Genes: BTW10_04855 (A0A1Q8TF35)
  guanosine 3',5'-bis(diphosphate) + H2O = GDP + diphosphate + H(+) [RHEA:14253]
